Glutamate metabolism in Burkholderia pseudomallei K96243
Subsystem of EMBL GEMs Burkholderia pseudomallei K96243, a genome-scale metabolic model of Burkholderia pseudomallei K96243. It holds 6 reactions and 9 genes.
The model file names no subsystems; reactions are grouped by the subsystem or pathway that their identifiers have in BiGG, VMH, KEGG or MetaCyc, so a group may be only a fragment of its pathway.

reaction | equation | compartment | EC | gene rule | PMID
GLUNpp: Glutaminase | L-Glutamine + H2O => L-Glutamate + Ammonium | periplasm | 6.3.5.5 | YP_108070.1 or YP_112062.1 | -
GLNS: Glutamine synthetase | ATP + L-Glutamate + Ammonium => ADP + L-Glutamine + H+ + Phosphate | cytosol | 6.3.1.2 | YP_108914.1 or YP_108932.1 | -
GLUN: Glutaminase | L-Glutamine + H2O => L-Glutamate + Ammonium | cytosol | 6.3.5.5 | YP_109420.1 or YP_110649.1 or YP_112062.1 | -
GLUDxi: Glutamate dehydrogenase  NAD | L-Glutamate + H2O + Nicotinamide adenine dinucleotide => 2-Oxoglutarate + H+ + Nicotinamide adenine dinucleotide - reduced + Ammonium | cytosol | 1.4.1.4 | YP_109519.1 | -
GLUDy: Glutamate dehydrogenase (NADP) | L-Glutamate + H2O + Nicotinamide adenine dinucleotide phosphate <=> 2-Oxoglutarate + H+ + Nicotinamide adenine dinucleotide phosphate - reduced + Ammonium | cytosol | 1.4.1.4 | YP_109519.1 | -
GLUSy: Glutamate synthase (NADPH) | 2-Oxoglutarate + L-Glutamine + H+ + Nicotinamide adenine dinucleotide phosphate - reduced => 2 L-Glutamate + Nicotinamide adenine dinucleotide phosphate | cytosol | 1.4.1.13 | YP_109751.2 and YP_109752.1 | -